Pathway: Glycerolipid metabolism - Arboribacterium acericorticis IAD-21
KEGG pathway aacr00561
Organism: Arboribacterium acericorticis IAD-21
Genes are placed on KEGG's reference pathway by orthology. The organism may not use every step.
Only part of this genome's gene assignments is listed here.
Class: Metabolism > Lipid metabolism

Reactions
Digalactosyl-diacylglycerol => 1,2-Diacyl-3-beta-D-galactosyl-sn-glycerol. Digalactosyl-diacylglycerol + H2O <=> 1,2-Diacyl-3-beta-D-galactosyl-sn-glycerol + D-Galactose (R04470, EC 3.2.1.22). Catalysed by alpha-galactosidase: agaA_1 (IAD21_02053), agaA_8 (IAD21_06324).
